1914243.6 (emmamglass/ProbioticsAndWomensHealth): Valine, leucine and isoleucine biosynthesis
Organism: Citrobacter europaeus
17 reactions and 18 genes.
The model file names no subsystems; reactions are grouped by the subsystem or pathway that their identifiers have in BiGG, VMH, KEGG or MetaCyc, so a group may be only a fragment of its pathway.
Gene identifiers with a prefix, such as cbra:A6J81_16970, appear to be sequence matches in KEGG and can belong to other species.

1. (S)-2-acetolactate pyruvate-lyase (carboxylating), EC 2.2.1.6, 4.1.3.18
   2 Pyruvate + H+ -> CO2 + (2S)-2-hydroxy-2-methyl-3-oxobutanoate  (cytosol)
   Genes: cbra:A6J81_16970 or cko:CKO_03300 or cbra:A6J81_13000 or msa:Mycsm_04004 or cbra:A6J81_17420 or cbra:A6J81_17415 or cbra:A6J81_16965 or rub:GBA63_11955

2. (R)-2,3-Dihydroxy-3-methylbutanoate:NADP+ oxidoreductase (isomerizing), EC 1.1.1.86
   NADPH + H+ + (2S)-2-hydroxy-2-methyl-3-oxobutanoate <-> NADP + (2R)-2,3-dihydroxy-3-methylbutanoate  (cytosol)
   Genes: cie:AN232_04140

3. (R)-2,3-Dihydroxy-3-methylbutanoate hydro-lyase, EC 4.2.1.9
   (2R)-2,3-dihydroxy-3-methylbutanoate -> H2O + 3-Methyl-2-oxobutanoate  (cytosol)
   Genes: cbra:A6J81_16955

4. Valine--Pyruvate Aminotransferase, EC 2.6.1.66
   L-Valine + Pyruvate <-> 3-Methyl-2-oxobutanoate + L-Alanine  (cytosol)
   Genes: lhk:LHK_02491 or cbra:A6J81_24775 or cbra:A6J81_18090

5. 2-Isopropylmalate Synthase, EC 2.3.3.13, 4.1.3.12
   H2O + Acetyl-CoA + 3-Methyl-2-oxobutanoate -> CoA + H+ + 2-Isopropylmalate  (cytosol)
   Genes: rim:ROI_02210 or cbra:A6J81_13010

6. Isopropylmalate Isomerase, EC 4.2.1.33
   2-Isopropylmalate <-> 2-Isopropylmaleate + H2O  (cytosol)
   Genes: cbra:A6J81_13020 or cbra:A6J81_13025

7. Isopropylmalate Isomerase, EC 4.2.1.33
   3-Isopropylmalate <-> H2O + 2-Isopropylmaleate  (cytosol)
   Genes: cbra:A6J81_13020 or cbra:A6J81_13025

8. (S)-2-Acetolactate methylmutase, EC 1.1.1.86, 5.4.99.3
   (2S)-2-hydroxy-2-methyl-3-oxobutanoate <-> 2-Oxo-3-hydroxyisovalerate  (cytosol)
   Genes: cie:AN232_04140

9. (R)-2,3-Dihydroxy-3-methylbutanoate:NADP+ oxidoreductase, EC 1.1.1.86
   NADP + 2,3-Dihydroxy-isovalerate <-> NADPH + H+ + 2-Oxo-3-hydroxyisovalerate  (cytosol)
   Genes: cie:AN232_04140

10. (R)-2-Methylmalate Hydro-Lyase, EC 4.2.1.35
   D-Citramalate <-> H2O + Citraconate  (cytosol)
   Genes: cbra:A6J81_13020 or cbra:A6J81_13025

11. 2-methylmaleate hydratase
   Citraconate + H2O <-> D-erythro-3-Methylmalate  (cytosol)
   Genes: cbra:A6J81_13020 or cbra:A6J81_13025

12. (2R,3S)-3-methylmalate:NAD+ oxidoreductase, EC 1.1.1.85
   NAD + D-erythro-3-Methylmalate -> NADH + CO2 + 2-Oxobutyrate  (cytosol)
   Genes: cbra:A6J81_13015

13. Acetolactate Synthase, EC 2.2.1.6
   Pyruvate + H+ + 2-Oxobutyrate <-> CO2 + 2-Aceto-2-hydroxybutanoate  (cytosol)
   Genes: cbra:A6J81_16970 or cko:CKO_03300 or cbra:A6J81_13000 or msa:Mycsm_04004 or cbra:A6J81_17420 or cbra:A6J81_17415 or cbra:A6J81_16965 or rub:GBA63_11955

14. (S)-2-Aceto-2-hydroxybutanoate:NADP+ oxidoreductase (isomerizing), EC 1.1.1.86, 5.4.99.3
   2-Aceto-2-hydroxybutanoate <-> (R)-3-Hydroxy-3-methyl-2-oxopentanoate  (cytosol)
   Genes: cie:AN232_04140

15. (R)-2,3-Dihydroxy-3-methylpentanoate:NADP+ oxidoreductase, EC 1.1.1.86
   NADP + 2,3-Dihydroxy-3-methylvalerate <-> NADPH + H+ + (R)-3-Hydroxy-3-methyl-2-oxopentanoate  (cytosol)
   Genes: cie:AN232_04140

16. Dihydroxy-Acid Dehydratase, EC 4.2.1.9
   2,3-Dihydroxy-3-methylvalerate -> 3MOP + H2O  (cytosol)
   Genes: cbra:A6J81_16955

17. (2R,3S)-3-isopropylmalate:NAD+ oxidoreductase, EC 1.1.1.85
   NAD + 3-Isopropylmalate <-> 2-isopropyl-3-oxosuccinate + NADH + H+  (cytosol)
   Genes: cbra:A6J81_13015

Genes: cbra:A6J81_16970, cko:CKO_03300, cbra:A6J81_13000, msa:Mycsm_04004, cbra:A6J81_17420, cbra:A6J81_17415, cbra:A6J81_16965, rub:GBA63_11955, lhk:LHK_02491, cbra:A6J81_24775, cbra:A6J81_18090, cbra:A6J81_13020, cbra:A6J81_13025, cbra:A6J81_16955, rim:ROI_02210, cbra:A6J81_13010, cie:AN232_04140, cbra:A6J81_13015